A KEGG organism pathway
Organism: Rossellomorea vietnamensis (Prokaryotes > Bacteria > Bacilli > Rossellomorea)
Derived from the reference map by orthology, which does not show that the pathway is active here.

[Reactions]
* D-Ornithine <=> 5-Amino-2-oxopentanoic acid. D-Ornithine + 2-Oxo acid <=> 5-Amino-2-oxopentanoic acid + D-Amino acid (R02459, EC 2.6.1.21). Catalysed by D-alanine transaminase: dat (FHE72_18410).
* D-Arginine <=> 5-Guanidino-2-oxopentanoate. D-Arginine + 2-Oxo acid <=> 5-Guanidino-2-oxopentanoate + D-Amino acid (R02924, EC 2.6.1.21). Catalysed by D-alanine transaminase: dat.
* L-Arginine <=> D-Arginine (R00567, EC 5.1.1.10). Catalysed by amino-acid racemase: FHE72_17490.
* L-Alanine <=> D-Alanine (R00401, EC 5.1.1.1). Catalysed by alanine racemase: FHE72_01685.
* D-Alanine <=> Pyruvate. D-Alanine + 2-Oxoglutarate <=> Pyruvate + D-Glutamate (R01148, EC 2.6.1.21). Catalysed by D-alanine transaminase: dat.
* D-Alanine => D-Alanyl-D-alanine. ATP + 2 D-Alanine <=> ADP + Orthophosphate + D-Alanyl-D-alanine (R01150, EC 6.3.2.4). Catalysed by D-alanine-D-alanine ligase: FHE72_01635.
* D-Alanine <=> Pyruvate. D-Amino acid + Pyruvate <=> 2-Oxo acid + D-Alanine (R01344, EC 2.6.1.21). Catalysed by D-alanine transaminase: dat.
* L-Glutamine <=> D-Glutamine (R00579, EC 5.1.1.10). Catalysed by amino-acid racemase: FHE72_17490.
* D-Glutamine => D-Glutamate. D-Glutamine + H2O <=> D-Glutamate + Ammonia (R01579, EC 3.5.1.2). Catalysed by glutaminase: glsA (FHE72_09110); phosphoribosylformylglycinamidine synthase subunit PurQ / glutaminase: purQ (FHE72_02075).
* D-Glutamate => UDP-N-acetylmuramoyl-L-alanyl-D-glutamate. ATP + UDP-N-acetylmuramoyl-L-alanine + D-Glutamate <=> ADP + Orthophosphate + UDP-N-acetylmuramoyl-L-alanyl-D-glutamate (R02783, EC 6.3.2.9). Catalysed by UDP-N-acetylmuramoylalanine--D-glutamate ligase: FHE72_09355.
* L-Glutamate <=> D-Glutamate (R00260, EC 5.1.1.3). Catalysed by glutamate racemase: racE (FHE72_16200).
* L-Serine <=> D-Serine (R00589, EC 5.1.1.10). Catalysed by amino-acid racemase: FHE72_17490.
* D-Serine <=> Pyruvate. D-Serine <=> Pyruvate + Ammonia (R00221, EC 4.3.1.18). Catalysed by D-serine dehydratase: FHE72_11070.
* L-Ornithine <=> D-Ornithine (R00672, EC 5.1.1.10). Catalysed by amino-acid racemase: FHE72_17490.
* D-Phenylalanine <=> Phenylpyruvate. D-Phenylalanine + 2-Oxoglutarate <=> Phenylpyruvate + D-Glutamate (R01582, EC 2.6.1.21). Catalysed by D-alanine transaminase: dat.
* L-Cysteine <=> D-Cysteine (R00903, EC 5.1.1.10). Catalysed by amino-acid racemase: FHE72_17490.
* LL-2,6-Diaminoheptanedioate <=> meso-2,6-Diaminoheptanedioate (R02735, EC 5.1.1.7). Catalysed by diaminopimelate epimerase: FHE72_13155.
* meso-2,6-Diaminoheptanedioate => L-Lysine. meso-2,6-Diaminoheptanedioate <=> L-Lysine + CO2 (R00451, EC 4.1.1.20). Catalysed by diaminopimelate decarboxylase: FHE72_01135, lysA (FHE72_05690), lysA (FHE72_14275).
* L-Lysine <=> D-Lysine (R00460, EC 5.1.1.10). Catalysed by amino-acid racemase: FHE72_17490.
* D-Lysine => 6-Amino-2-oxohexanoate. D-Lysine + 2-Oxo acid <=> 6-Amino-2-oxohexanoate + D-Amino acid (R02851, EC 2.6.1.21). Catalysed by D-alanine transaminase: dat.

The pathway described above: D-Amino acid metabolism - Rossellomorea vietnamensis
KEGG pathway bvq00470
Class: Metabolism > Metabolism of other amino acids
